Organism: Litoreibacter ascidiaceicola. Proteins placed by automatic annotation (unreviewed entries).

Member: 4-hydroxybenzoate polyprenyltransferase (EC 2.5.1.39). Genes: ubiA (SAMN05444273_10724, A0A1M5CA89)
  all-trans-octaprenyl diphosphate + 4-hydroxybenzoate = 4-hydroxy-3-(all-trans-octaprenyl)benzoate + diphosphate [RHEA:27782]
Member: 2-methoxy-6-polyprenyl-1,4-benzoquinol methylase (EC 2.1.1.201); demethylmenaquinone methyltransferase (EC 2.1.1.163). Genes: ubiE (SAMN05444273_105170, A0A1M5AT71)
  a 2-methoxy-6-(all-trans-polyprenyl)benzene-1,4-diol + S-adenosyl-L-methionine = a 5-methoxy-2-methyl-3-(all-trans-polyprenyl)benzene-1,4-diol + S-adenosyl-L-homocysteine + H(+) [RHEA:28286]
  a 2-demethylmenaquinol + S-adenosyl-L-methionine = a menaquinol + S-adenosyl-L-homocysteine + H(+) [RHEA:42640]
Member: 3-demethylubiquinol 3-O-methyltransferase (EC 2.1.1.64); 2-polyprenyl-6-hydroxyphenol methylase (EC 2.1.1.222). Genes: ubiG (SAMN05444273_106156, A0A1M5BUX3)
  a 3-demethylubiquinol + S-adenosyl-L-methionine = a ubiquinol + S-adenosyl-L-homocysteine + H(+) [RHEA:44380]
  a 3-(all-trans-polyprenyl)benzene-1,2-diol + S-adenosyl-L-methionine = a 2-methoxy-6-(all-trans-polyprenyl)phenol + S-adenosyl-L-homocysteine + H(+) [RHEA:31411]
Other members. Genes: SAMN05444273_101311 (A0A1M4T600), SAMN05444273_105169 (A0A1M5ASV6), SAMN05444273_10847 (A0A1M5D1I7)

Pathway: ubiquinone biosynthesis (cofactor biosynthesis) in Litoreibacter ascidiaceicola.
